# Peptidoglycan biosynthesis - Borreliella afzelii Tom3107
KEGG pathway baft00550
Organism: Borreliella afzelii Tom3107 (Prokaryotes > Bacteria > Spirochaetota > Borreliella)
The steps and any description are KEGG's general ones. This genome's genes are matched to them by orthology.
Class: Metabolism > Glycan biosynthesis and metabolism

Peptidoglycan is a macromolecule made of long aminosugar strands cross-linked by short peptides. It forms the cell wall in bacteria surrounding the cytoplasmic membrane. The glycan strands are typically comprised of repeating N-acetylglucosamine (GlcNAc) and N-acetylmuramic acid (MurNAc) disaccharides. Each MurNAc is linked to a peptide of three to five amino acid residues. Disaccharide subunits are first assembled on the cytoplasmic side of the bacterial membrane on a polyisoprenoid anchor (lipid I and II). Polymerization of disaccharide subunits by transglycosylases and cross-linking of glycan strands by transpeptidases occur on the other side of the membrane. Bacterial cell wall biosynthesis inhibitors form a major class of antibiotics.

Reactions
UDP-N-acetyl-alpha-D-glucosamine => UDP-N-acetyl-3-(1-carboxyvinyl)-D-glucosamine. Phosphoenolpyruvate + UDP-N-acetyl-alpha-D-glucosamine <=> UDP-N-acetyl-3-(1-carboxyvinyl)-D-glucosamine + Orthophosphate (R00660, EC 2.5.1.7). Catalysed by UDP-N-acetylglucosamine 1-carboxyvinyltransferase: P612_02420.
UDP-N-acetyl-3-(1-carboxyvinyl)-D-glucosamine => UDP-N-acetylmuramate. UDP-N-acetylmuramate + NAD+ <=> UDP-N-acetyl-3-(1-carboxyvinyl)-D-glucosamine + NADH + H+ (R03191, EC 1.3.1.98). Catalysed by UDP-N-acetylmuramate dehydrogenase: P612_03060.
UDP-N-acetylmuramate => UDP-N-acetylmuramoyl-L-alanine. ATP + UDP-N-acetylmuramate + L-Alanine <=> ADP + Orthophosphate + UDP-N-acetylmuramoyl-L-alanine (R03193, EC 6.3.2.8). Catalysed by UDP-N-acetylmuramate--alanine ligase: P612_04215.
UDP-N-acetylmuramoyl-L-alanine => UDP-N-acetylmuramoyl-L-alanyl-D-glutamate. ATP + UDP-N-acetylmuramoyl-L-alanine + D-Glutamate <=> ADP + Orthophosphate + UDP-N-acetylmuramoyl-L-alanyl-D-glutamate (R02783, EC 6.3.2.9). Catalysed by UDP-N-acetylmuramoylalanine--D-glutamate ligase: P612_02995.
UDP-N-acetylmuramoyl-L-alanyl-gamma-D-glutamyl-L-lysine + D-Alanyl-D-alanine => UDPMurNAc(oyl-L-Ala-D-gamma-Glu-L-Lys-D-Ala-D-Ala). ATP + UDP-N-acetylmuramoyl-L-alanyl-gamma-D-glutamyl-L-lysine + D-Alanyl-D-alanine <=> ADP + Orthophosphate + UDPMurNAc(oyl-L-Ala-D-gamma-Glu-L-Lys-D-Ala-D-Ala) (R04573, EC 6.3.2.10). Catalysed by UDP-N-acetylmuramoyl-tripeptide--D-alanyl-D-alanine ligase: P612_01525.
UDPMurNAc(oyl-L-Ala-D-gamma-Glu-L-Lys-D-Ala-D-Ala) + di-trans,poly-cis-Undecaprenyl phosphate => MurAc(oyl-L-Ala-D-gamma-Glu-L-Lys-D-Ala-D-Ala)-diphospho-undecaprenol. UDPMurNAc(oyl-L-Ala-D-gamma-Glu-L-Lys-D-Ala-D-Ala) + di-trans,poly-cis-Undecaprenyl phosphate <=> UMP + MurAc(oyl-L-Ala-D-gamma-Glu-L-Lys-D-Ala-D-Ala)-diphospho-undecaprenol (R05629, EC 2.7.8.13). Catalysed by phospho-N-acetylmuramoyl-pentapeptide-transferase: P612_01520.
MurAc(oyl-L-Ala-D-gamma-Glu-L-Lys-D-Ala-D-Ala)-diphospho-undecaprenol => Undecaprenyl-diphospho-N-acetylmuramoyl-(N-acetylglucosamine)-L-alanyl-gamma-D-glutamyl-L-lysyl-D-alanyl-D-alanine. MurAc(oyl-L-Ala-D-gamma-Glu-L-Lys-D-Ala-D-Ala)-diphospho-undecaprenol + UDP-N-acetyl-alpha-D-glucosamine <=> Undecaprenyl-diphospho-N-acetylmuramoyl-(N-acetylglucosamine)-L-alanyl-gamma-D-glutamyl-L-lysyl-D-alanyl-D-alanine + UDP (R05662, EC 2.4.1.227). Catalysed by UDP-N-acetylglucosamine--N-acetylmuramyl-(pentapeptide) pyrophosphoryl-undecaprenol N-acetylglucosamine transferase: P612_03950.
UDP-N-acetylmuramoyl-L-alanyl-D-glutamate => UDP-N-acetylmuramoyl-L-alanyl-gamma-D-glutamyl-meso-2,6-diaminopimelate. ATP + UDP-N-acetylmuramoyl-L-alanyl-D-glutamate + meso-2,6-Diaminoheptanedioate <=> ADP + Orthophosphate + UDP-N-acetylmuramoyl-L-alanyl-gamma-D-glutamyl-meso-2,6-diaminopimelate (R02788, EC 6.3.2.13). Catalysed by UDP-N-acetylmuramoyl-L-alanyl-D-glutamate--2,6-diaminopimelate ligase: P612_00985.
UDP-N-acetylmuramoyl-L-alanyl-gamma-D-glutamyl-meso-2,6-diaminopimelate + D-Alanyl-D-alanine => UDP-N-acetylmuramoyl-L-alanyl-D-glutamyl-6-carboxy-L-lysyl-D-alanyl-D-alanine. ATP + UDP-N-acetylmuramoyl-L-alanyl-gamma-D-glutamyl-meso-2,6-diaminopimelate + D-Alanyl-D-alanine <=> ADP + Orthophosphate + UDP-N-acetylmuramoyl-L-alanyl-D-glutamyl-6-carboxy-L-lysyl-D-alanyl-D-alanine (R04617, EC 6.3.2.10). Catalysed by UDP-N-acetylmuramoyl-tripeptide--D-alanyl-D-alanine ligase: P612_01525.
UDP-N-acetylmuramoyl-L-alanyl-D-glutamyl-6-carboxy-L-lysyl-D-alanyl-D-alanine + di-trans,poly-cis-Undecaprenyl phosphate => Undecaprenyl-diphospho-N-acetylmuramoyl-L-alanyl-D-glutamyl-meso-2,6-diaminopimeloyl-D-alanyl-D-alanine. UDP-N-acetylmuramoyl-L-alanyl-D-glutamyl-6-carboxy-L-lysyl-D-alanyl-D-alanine + di-trans,poly-cis-Undecaprenyl phosphate <=> UMP + Undecaprenyl-diphospho-N-acetylmuramoyl-L-alanyl-D-glutamyl-meso-2,6-diaminopimeloyl-D-alanyl-D-alanine (R05630, EC 2.7.8.13). Catalysed by phospho-N-acetylmuramoyl-pentapeptide-transferase: P612_01520.
Undecaprenyl-diphospho-N-acetylmuramoyl-L-alanyl-D-glutamyl-meso-2,6-diaminopimeloyl-D-alanyl-D-alanine => Undecaprenyl-diphospho-N-acetylmuramoyl-(N-acetylglucosamine)-L-alanyl-D-glutamyl-meso-2,6-diaminopimeloyl-D-alanyl-D-alanine. Undecaprenyl-diphospho-N-acetylmuramoyl-L-alanyl-D-glutamyl-meso-2,6-diaminopimeloyl-D-alanyl-D-alanine + UDP-N-acetyl-alpha-D-glucosamine <=> Undecaprenyl-diphospho-N-acetylmuramoyl-(N-acetylglucosamine)-L-alanyl-D-glutamyl-meso-2,6-diaminopimeloyl-D-alanyl-D-alanine + UDP (R05032, EC 2.4.1.227). Catalysed by UDP-N-acetylglucosamine--N-acetylmuramyl-(pentapeptide) pyrophosphoryl-undecaprenol N-acetylglucosamine transferase: P612_03950.
UDP-N-acetyl-3-(1-carboxyvinyl)-D-glucosamine => UDP-N-acetylmuramate. UDP-N-acetylmuramate + NADP+ <=> UDP-N-acetyl-3-(1-carboxyvinyl)-D-glucosamine + NADPH + H+ (R03192, EC 1.3.1.98). Catalysed by UDP-N-acetylmuramate dehydrogenase: P612_03060.
D-Alanine <=> D-Alanyl-D-alanine. ATP + 2 D-Alanine <=> ADP + Orthophosphate + D-Alanyl-D-alanine (R01150, EC 6.3.2.4). Catalysed by D-alanine-D-alanine ligase: P612_00980.
trans,trans-Farnesyl diphosphate => di-trans,poly-cis-Undecaprenyl diphosphate. trans,trans-Farnesyl diphosphate + 8 Isopentenyl diphosphate <=> di-trans,poly-cis-Undecaprenyl diphosphate + 8 Diphosphate (R06447, EC 2.5.1.31). Catalysed by undecaprenyl diphosphate synthase: P612_00590.
di-trans,poly-cis-Undecaprenyl diphosphate => di-trans,poly-cis-Undecaprenyl phosphate. di-trans,poly-cis-Undecaprenyl diphosphate + H2O <=> di-trans,poly-cis-Undecaprenyl phosphate + Orthophosphate (R05627, EC 3.6.1.27). Catalysed by undecaprenyl-diphosphatase: P612_01295.

Other genes on the map
P612_03775: penicillin-binding protein [K05366; EC 2.4.99.28, 3.4.16.4]
P612_01515: cell division protein FtsW [K03588; EC 2.4.99.28]
P612_03710: rod shape-determining protein RodA [K05837; EC 2.4.99.28]
P612_03705: penicillin-binding protein [K05515; EC 3.4.16.4]
P612_00675: penicillin-binding protein [K03587; EC 3.4.16.4]
P612_03095: D-Ala-D-Ala carboxypeptidase [K07258; EC 3.4.16.4]
P612_02980: D-alanyl-D-alanine carboxypeptidase [K07260; EC 3.4.17.14]

Compounds on the reference map, across all species
UDP-N-acetyl-alpha-D-glucosamine; D-Alanine; trans,trans-Farnesyl diphosphate; UDP-N-acetylmuramoyl-L-alanyl-D-glutamate; D-Alanyl-D-alanine; UDP-N-acetylmuramate; UDP-N-acetylmuramoyl-L-alanine; di-trans,poly-cis-Undecaprenyl diphosphate; UDP-N-acetyl-3-(1-carboxyvinyl)-D-glucosamine; UDPMurNAc(oyl-L-Ala-D-gamma-Glu-L-Lys-D-Ala-D-Ala); MurAc(oyl-L-Ala-D-gamma-Glu-L-Lys-D-Ala-D-Ala)-diphospho-undecaprenol; UDP-N-acetylmuramoyl-L-alanyl-gamma-D-glutamyl-meso-2,6-diaminopimelate; UDP-N-acetylmuramoyl-L-alanyl-D-glutamyl-6-carboxy-L-lysyl-D-alanyl-D-alanine; UDP-N-acetylmuramoyl-L-alanyl-gamma-D-glutamyl-L-lysine; Undecaprenyl-diphospho-N-acetylmuramoyl-(N-acetylglucosamine)-L-alanyl-gamma-D-glutamyl-L-lysyl-D-alanyl-D-alanine; Undecaprenyl-diphospho-N-acetylmuramoyl-(N-acetylglucosamine)-L-alanyl-D-isoglutaminyl-L-lysyl-D-alanyl-D-alanine; Undecaprenyl-diphospho-N-acetylmuramoyl-(N-acetylglucosamine)-L-alanyl-D-isoglutaminyl-L-lysyl-(glycyl)5-D-alanyl-D-alanine; Crosslinked peptidoglycan; Undecaprenyl-diphospho-N-acetylmuramoyl-L-alanyl-D-glutamyl-meso-2,6-diaminopimeloyl-D-alanyl-D-alanine; Undecaprenyl-diphospho-N-acetylmuramoyl-(N-acetylglucosamine)-L-alanyl-D-glutamyl-meso-2,6-diaminopimeloyl-D-alanyl-D-alanine; Undecaprenyl-diphospho-N-acetylmuramoyl-(N-acetylglucosamine)-L-alanyl-D-isoglutaminyl-L-lysyl-(glycyl)-D-alanyl-D-alanine; Undecaprenyl-diphospho-N-acetylmuramoyl-(N-acetylglucosamine)-L-alanyl-D-isoglutaminyl-L-lysyl-(glycyl)3-D-alanyl-D-alanine; Undecaprenyl-diphospho-N-acetylmuramoyl-(N-acetylglucosamine)-L-alanyl-gamma-D-glutamyl-L-lysyl-(L-alanyl-L-alanyl)-D-alanyl-D-alanine; Undecaprenyl-diphospho-N-acetylmuramoyl-(N-acetylglucosamine)-L-alanyl-gamma-D-glutamyl-L-lysyl-(L-alanyl)-D-alanyl-D-alanine; di-trans,poly-cis-Undecaprenyl phosphate; di-trans,poly-cis-Undecaprenol; UDP-N-acetyl-alpha-D-muramoyl-L-alanyl-L-glutamate

Related pathways
D-Amino acid metabolism; Amino sugar and nucleotide sugar metabolism; Terpenoid backbone biosynthesis
